One subsystem of EMBL GEMs Gallibacterium anatis UMN179, a genome-scale metabolic model of Gallibacterium anatis UMN179: 12 reactions and 16 genes.
The model file names no subsystems; reactions are grouped by the subsystem or pathway that their identifiers have in BiGG, VMH, KEGG or MetaCyc, so a group may be only a fragment of its pathway.

1. Alanyl aminopeptidase (cys-gly), EC 3.4.13.18
   Cys-Gly + H2O => L-Cysteine + Glycine  (cytosol)
   Genes: WP_013746504.1 or WP_013746571.1 or WP_013746852.1 or WP_013746949.1 or WP_013747018.1

2. Cysteine Desulfhydrase, EC 4.4.1.8
   L-Cysteine + H2O => Hydrogen sulfide + Ammonium + Pyruvate  (cytosol)
   Genes: WP_013746486.1

3. Cysteine synthase, EC 2.5.1.65
   O-Acetyl-L-serine + Hydrogen sulfide => Acetate + L-Cysteine + H+  (cytosol)
   Genes: WP_013745342.1

4. Cysteine desulfurase
   L-Cysteine => L-Alanine + Sulfur  (cytosol)
   Genes: WP_013746571.1

5. Sulfate adenyltransferase, EC 2.7.7.4
   ATP + GTP + H2O + Sulfate => Adenosine 5'-phosphosulfate + GDP + Phosphate + Diphosphate  (cytosol)
   Genes: WP_013746114.1

6. Adenylyl-sulfate kinase, EC 2.7.1.25
   Adenosine 5'-phosphosulfate + ATP => ADP + H+ + 3'-Phosphoadenylyl sulfate  (cytosol)

7. Phosphoadenylyl-sulfate reductase (thioredoxin), EC 1.8.4.8
   3'-Phosphoadenylyl sulfate + Reduced thioredoxin => 2 H+ + Adenosine 3',5'-bisphosphate + Sulfite + Oxidized thioredoxin  (cytosol)
   Genes: WP_013746259.1 or WP_013747099.1

8. 3',5'-bisphosphate nucleotidase, EC 3.1.3.7
   H2O + Adenosine 3',5'-bisphosphate => AMP + Phosphate  (cytosol)
   Genes: WP_013746440.1

9. Sulfite reductase  NADPH2, EC 1.8.1.2
   5 H+ + 3 Nicotinamide adenine dinucleotide phosphate - reduced + Sulfite => 3 H2O + Hydrogen sulfide + 3 Nicotinamide adenine dinucleotide phosphate  (cytosol)
   Genes: WP_013746011.1

10. Phosphoadenylyl-sulfate reductase (glutaredoxin), EC 1.8.4.8
   Glutaredoxin (reduced) + 3'-Phosphoadenylyl sulfate => Glutaredoxin (oxidized) + 2 H+ + Adenosine 3',5'-bisphosphate + Sulfite  (cytosol)
   Genes: WP_013744916.1 or WP_013745458.1

11. Serine O-acetyltransferase, EC 2.3.1.30
   Acetyl-CoA + L-Serine <=> O-Acetyl-L-serine + Coenzyme A  (cytosol)
   Genes: WP_013745808.1

12. O-acetyl-L-serine sulfhydrylase, EC 2.5.1.47
   O-Acetyl-L-serine + Thiosulfate => Acetate + S-Sulfo-L-cysteine  (cytosol)
   Genes: WP_013745327.1

Subsystem: Cysteine Metabolism